Organism: Brassica oleracea
Source: MapMan bin assignment (PLAZA 5.0)

Genes assigned to this bin (2):
- BolC3t18845H
- BolC8t50021H

MapMan bin: RNA biosynthesis > RNA polymerase III-dependent transcription > TFIIIe transcription factor complex > component RPC82
Identifier: 15.4.5.1
Parent bin: RNA biosynthesis > RNA polymerase III-dependent transcription > TFIIIe transcription factor complex
